Organism: Aciduliprofundum boonei T469, genome GCF_000025665.1 (Thermoplasmatota); 7 of 16 orthologous groups of one pathway present.

- GltA, Citrate synthase (COG0372; EC 2.3.3.16): ABOO_RS07405 (WP_008084012.1, 385 aa)
- LeuB, Isocitrate dehydrogenase (COG0473; EC 1.1.1.42): ABOO_RS00860 (WP_008085068.1, 370 aa), ABOO_RS07385 (WP_008084022.1, 399 aa)
- SucD, Succinyl-CoA synthetase, alpha subunit (COG0074; EC 6.2.1.5): ABOO_RS04990 (WP_012997288.1, 288 aa)
- SucC, Succinyl-CoA synthetase, beta subunit (COG0045; EC 6.2.1.5): ABOO_RS04985 (WP_012997287.1, 368 aa)
- TtdA, Fumarate hydratase class I, N-terminal domain (COG1951; EC 4.2.1.2): ABOO_RS05005 (WP_008086798.1, 283 aa)
- FumA, Fumarate hydratase class I, C-terminal domain (COG1838; EC 4.2.1.2): ABOO_RS05010 (WP_012997290.1, 194 aa)
- AllD, Malate dehydrogenase (COG2055; EC 1.1.1.37): ABOO_RS03010 (WP_012997182.1, 364 aa)
Not found in this genome: AcnA (COG1048), AcnB (COG1049), Icd (COG0538), IcdM (COG2838), SucA (COG0567), SdhA (COG1053), SdhB/FrdB (COG0479), FumC (COG0114), Mdh (COG0039)

Pathway or system: TCA cycle.
